MapMan bin: External stimuli response > toxic compounds > arsenic > glutathione-mediated detoxification > phytochelatin synthase (PCS)
Species: Sorghum bicolor
Database: MapMan bin assignment (PLAZA 5.0)
Identifier: 26.7.2.3.1
Parent bin: External stimuli response > toxic compounds > arsenic > glutathione-mediated detoxification

Genes assigned to this bin (2):
- LOC8079537 (glutathione gamma-glutamylcysteinyltransferase 1)
- LOC8080495 (glutathione gamma-glutamylcysteinyltransferase 1)
